1,4-dihydroxy-2-naphthoate biosynthesis in Desertihabitans brevis

Class: Quinol/quinone metabolism. Proteins placed by automatic annotation (unreviewed entries).

Sub-pathway: 1,4-dihydroxy-2-naphthoate from chorismate
Step 2 of 7: 2-succinyl-5-enolpyruvyl-6-hydroxy-3-cyclohexene-1-carboxylic-acid synthase (EC 2.2.1.9). Genes: menD (DT076_09445, A0A367YXK2)
  isochorismate + 2-oxoglutarate + H(+) = 5-enolpyruvoyl-6-hydroxy-2-succinyl-cyclohex-3-ene-1-carboxylate + CO2 [RHEA:25593]
Step 4 of 7: o-succinylbenzoate synthase (EC 4.2.1.113). Genes: menC (DT076_09440, A0A367YVC4)
  (1R,6R)-6-hydroxy-2-succinyl-cyclohexa-2,4-diene-1-carboxylate = 2-succinylbenzoate + H2O [RHEA:10196]
Step 6 of 7: 1,4-dihydroxy-2-naphthoyl-CoA synthase (EC 4.1.3.36). Genes: menB (DT076_16250, A0A367YRQ9)
  2-succinylbenzoyl-CoA + H(+) = 1,4-dihydroxy-2-naphthoyl-CoA + H2O [RHEA:26562]
